Pathway: Vitamin B6 metabolism - Vibrio campbellii ATCC BAA-1116
KEGG pathway vha00750
Organism: Vibrio campbellii ATCC BAA-1116 (Prokaryotes > Bacteria > other Gammaproteobacteria > Vibrio)
Projected from a reference pathway through KEGG orthologs, so not all of it need apply to this organism.
Class: Metabolism > Metabolism of cofactors and vitamins

[Pyridoxal phosphate biosynthesis, erythrose-4P => pyridoxal-P (module M00124, complete in this genome)]
1. D-Erythrose 4-phosphate <=> 4-Phospho-D-erythronate. D-Erythrose 4-phosphate + NAD+ + H2O <=> 4-Phospho-D-erythronate + NADH + H+ (R01825, EC 1.2.1.72). Catalysed by D-erythrose 4-phosphate dehydrogenase: VIBHAR_03566.
2. 4-Phospho-D-erythronate <=> 2-Oxo-3-hydroxy-4-phosphobutanoate. 4-Phospho-D-erythronate + NAD+ <=> 2-Oxo-3-hydroxy-4-phosphobutanoate + NADH + H+ (R04210, EC 1.1.1.290). Catalysed by erythronate-4-phosphate dehydrogenase: VIBHAR_03104.
3. 2-Oxo-3-hydroxy-4-phosphobutanoate <=> O-Phospho-4-hydroxy-L-threonine. O-Phospho-4-hydroxy-L-threonine + 2-Oxoglutarate <=> 2-Oxo-3-hydroxy-4-phosphobutanoate + L-Glutamate (R05085, EC 2.6.1.52). Catalysed by phosphoserine aminotransferase: VIBHAR_02623.
4. O-Phospho-4-hydroxy-L-threonine => 2-Amino-3-oxo-4-phosphonooxybutyrate. O-Phospho-4-hydroxy-L-threonine + NAD+ <=> 2-Amino-3-oxo-4-phosphonooxybutyrate + NADH + H+ (R05681, EC 1.1.1.262). Catalysed by 4-hydroxythreonine-4-phosphate dehydrogenase: VIBHAR_00809.
5. 2-Amino-3-oxo-4-phosphonooxybutyrate => 3-Amino-2-oxopropyl phosphate. 2-Amino-3-oxo-4-phosphonooxybutyrate <=> 3-Amino-2-oxopropyl phosphate + CO2 (R07406, EC 1.1.1.262). Catalysed by 4-hydroxythreonine-4-phosphate dehydrogenase: VIBHAR_00809.
6. 3-Amino-2-oxopropyl phosphate => Pyridoxine phosphate. 3-Amino-2-oxopropyl phosphate + 1-Deoxy-D-xylulose 5-phosphate <=> Pyridoxine phosphate + Orthophosphate + 2 H2O (R05838, EC 2.6.99.2). Catalysed by pyridoxine 5-phosphate synthase: VIBHAR_03533.
7. Pyridoxine phosphate => Pyridoxal phosphate. Pyridoxine phosphate + Oxygen <=> Hydrogen peroxide + Pyridoxal phosphate (R00278, EC 1.4.3.5). Catalysed by pyridoxamine 5'-phosphate oxidase: VIBHAR_07092.

[Further reactions]
O-Phospho-4-hydroxy-L-threonine => 4-Hydroxy-L-threonine. O-Phospho-4-hydroxy-L-threonine + H2O <=> 4-Hydroxy-L-threonine + Orthophosphate (R05086, EC 4.2.3.1). Catalysed by threonine synthase: VIBHAR_00941.
Pyridoxal => Pyridoxal phosphate. ATP + Pyridoxal <=> ADP + Pyridoxal phosphate (R00174, EC 2.7.1.35). Catalysed by pyridoxine kinase: VIBHAR_04836.
Pyridoxal phosphate => Pyridoxal. Pyridoxal phosphate + H2O <=> Pyridoxal + Orthophosphate (R00173, EC 3.1.3.74). Catalysed by sugar-phosphatase / pyridoxal phosphatase: VIBHAR_00301.
Pyridoxine <=> Pyridoxal. Pyridoxine + Oxygen <=> Pyridoxal + Hydrogen peroxide (R01711, EC 1.4.3.5). Catalysed by pyridoxamine 5'-phosphate oxidase: VIBHAR_07092.
Pyridoxine => Pyridoxine phosphate. ATP + Pyridoxine <=> ADP + Pyridoxine phosphate (R01909, EC 2.7.1.35). Catalysed by pyridoxine kinase: VIBHAR_04836.
Pyridoxine phosphate => Pyridoxine. Pyridoxine + Orthophosphate <=> Pyridoxine phosphate + H2O (R01911, EC 3.1.3.74). Catalysed by sugar-phosphatase / pyridoxal phosphatase: VIBHAR_00301.
Pyridoxamine phosphate => Pyridoxal phosphate. Pyridoxamine phosphate + H2O + Oxygen <=> Pyridoxal phosphate + Ammonia + Hydrogen peroxide (R00277, EC 1.4.3.5). Catalysed by pyridoxamine 5'-phosphate oxidase: VIBHAR_07092.
Pyridoxamine <=> Pyridoxal. Pyridoxamine + H2O + Oxygen <=> Pyridoxal + Ammonia + Hydrogen peroxide (R01710, EC 1.4.3.5). Catalysed by pyridoxamine 5'-phosphate oxidase: VIBHAR_07092.
Pyridoxamine => Pyridoxamine phosphate. ATP + Pyridoxamine <=> ADP + Pyridoxamine phosphate (R02493, EC 2.7.1.35). Catalysed by pyridoxine kinase: VIBHAR_04836.

[Modules complete in this genome]
Pyridoxal phosphate biosynthesis, erythrose-4P => pyridoxal-P (M00124)
